# Aminobenzoate degradation - Segniliparus rotundus
KEGG pathway srt00627
Organism: Segniliparus rotundus (Prokaryotes > Bacteria > Actinomycetota > Segniliparus)
The steps and any description are KEGG's general ones. This genome's genes are matched to them by orthology.
Class: Metabolism > Xenobiotics biodegradation and metabolism

Reactions:
- Crotonoyl-CoA => (S)-3-Hydroxybutanoyl-CoA. (S)-3-Hydroxybutanoyl-CoA <=> Crotonoyl-CoA + H2O (R03026, EC 4.2.1.17). Catalysed by enoyl-CoA hydratase: Srot_1373.
- Thiobenzamide => Thiobenzamide S-oxide. Thiobenzamide + Oxygen + NADPH + H+ <=> Thiobenzamide S-oxide + NADP+ + H2O (R07836, EC 1.14.13.-). Catalysed by monooxygenase: Srot_0779.
- Thiobenzamide S-oxide => Thiobenzamide S,S-dioxide. Thiobenzamide S-oxide + NADPH + H+ + Oxygen <=> Thiobenzamide S,S-dioxide + NADP+ + H2O (R07837, EC 1.14.13.-). Catalysed by monooxygenase: Srot_0779.
- Benzamide => Benzoate. Benzamide + H2O <=> Benzoate + Ammonia (R05590, EC 3.5.1.4). Catalysed by amidase: Srot_2723.
